Organism: Chondrus crispus. Proteins placed by automatic annotation (unreviewed entries).

Other members. Genes: CHC_T00001068001 (R7Q434)

Pathway: peptidoglycan biosynthesis (cell wall biogenesis) in Chondrus crispus.
